Organism: Homo sapiens

Components:
- NEMF (Ribosome quality control complex subunit NEMF, UniProt O60524)
- FOCAD (Focadhesin, UniProt Q5VW36)
- SERBP1 (SERPINE1 mRNA-binding protein 1, UniProt Q8NC51)
- NOB1 (RNA-binding protein NOB1, UniProt Q9ULX3)

hu.MAP: huMAP3_07574.1
Evidence: machine learning method evidence used in automatic assertion (ECO:0008004)

Complex: Predicted complex FOCAD-NEMF-NOB1-SERBP1
Complex Portal accession: CPX-13527